Photosynthesis > photophosphorylation > cyclic electron flow > PGR5-PGRL1 complex > component PGR5
Vaccinium macrocarpon, MapMan bin assignment (PLAZA 5.0)

Identifier: 1.1.6.1.1
Parent bin: Photosynthesis > photophosphorylation > cyclic electron flow > PGR5-PGRL1 complex

Genes assigned to this bin (2):
- vmacro15472
- vmacro08545
